A KEGG organism pathway
Organism: Spirosoma montaniterrae (Prokaryotes > Bacteria > Bacteroidota > Spirosoma)
Projected from a reference pathway through KEGG orthologs, so not all of it need apply to this organism.

Reaction sequence 1:
(1) Propanoyl-CoA => (S)-Methylmalonyl-CoA. ATP + Propanoyl-CoA + HCO3- <=> ADP + Orthophosphate + (S)-Methylmalonyl-CoA (R01859, EC 6.4.1.3). Catalysed by propionyl-CoA carboxylase beta subunit: AWR27_08885.
(2) (S)-Methylmalonyl-CoA <=> (R)-Methylmalonyl-CoA. (R)-Methylmalonyl-CoA <=> (S)-Methylmalonyl-CoA (R02765, EC 5.1.99.1). Catalysed by methylmalonyl-CoA/ethylmalonyl-CoA epimerase: AWR27_19145.
(3) (R)-Methylmalonyl-CoA <=> Succinyl-CoA (R00833, EC 5.4.99.2). Catalysed by methylmalonyl-CoA mutase: AWR27_24775.

Further reactions:
* Propenoyl-CoA <=> 3-Hydroxypropionyl-CoA. 3-Hydroxypropionyl-CoA <=> Propenoyl-CoA + H2O (R03045, EC 4.2.1.17). Catalysed by 3-hydroxyacyl-CoA dehydrogenase / enoyl-CoA hydratase / 3-hydroxybutyryl-CoA epimerase: AWR27_18415.
* (Z)-But-2-ene-1,2,3-tricarboxylate <=> (2S,3R)-3-Hydroxybutane-1,2,3-tricarboxylate. (2S,3R)-3-Hydroxybutane-1,2,3-tricarboxylate <=> (Z)-But-2-ene-1,2,3-tricarboxylate + H2O (R04425, EC 4.2.1.99). Catalysed by aconitate hydratase A / 2-methylisocitrate dehydratase: AWR27_05365.
* Propanoyl-CoA <=> Propionyladenylate. Propionyladenylate + CoA <=> AMP + Propanoyl-CoA (R00926, EC 6.2.1.1). Catalysed by acetyl-CoA synthetase: AWR27_06405.
* Propionyladenylate <=> Propanoate. ATP + Propanoate <=> Diphosphate + Propionyladenylate (R01354, EC 6.2.1.1). Catalysed by acetyl-CoA synthetase: AWR27_06405.
* Enzyme N6-(dihydrolipoyl)lysine => Enzyme N6-(lipoyl)lysine. Enzyme N6-(dihydrolipoyl)lysine + NAD+ <=> Enzyme N6-(lipoyl)lysine + NADH + H+ (R07618, EC 1.8.1.4). Catalysed by dihydrolipoyl dehydrogenase: AWR27_23475, AWR27_24485.
* beta-Alanine <=> 3-Oxopropanoate. beta-Alanine + 2-Oxoglutarate <=> 3-Oxopropanoate + L-Glutamate (R00908, EC 2.6.1.19). Catalysed by 4-aminobutyrate aminotransferase / (S)-3-amino-2-methylpropionate transaminase / 5-aminovalerate transaminase: AWR27_11410.
* Acetyl-CoA => Malonyl-CoA. ATP + Acetyl-CoA + HCO3- <=> ADP + Orthophosphate + Malonyl-CoA (R00742, EC 6.4.1.2). Catalysed by acetyl-CoA carboxylase, biotin carboxylase subunit: AWR27_22105; acetyl-CoA carboxylase carboxyl transferase subunit alpha: AWR27_08980; acetyl-CoA carboxylase carboxyl transferase subunit beta: AWR27_22485; acetyl-CoA carboxylase biotin carboxyl carrier protein: AWR27_22100.
* Succinate <=> Succinyl-CoA. ATP + Succinate + CoA <=> ADP + Orthophosphate + Succinyl-CoA (R00405, EC 6.2.1.5). Catalysed by succinyl-CoA synthetase alpha subunit: AWR27_00450; succinyl-CoA synthetase beta subunit: sucC (AWR27_08790).

This pathway is Propanoate metabolism - Spirosoma montaniterrae.
KEGG pathway smon00640
Class: Metabolism > Carbohydrate metabolism
